Pathway: Vitamin B6 metabolism - Fulvitalea axinellae
KEGG pathway fax00750
Organism: Fulvitalea axinellae (Prokaryotes > Bacteria > Bacteroidota > Fulvitalea)
The steps and any description are KEGG's general ones. This genome's genes are matched to them by orthology.
Class: Metabolism > Metabolism of cofactors and vitamins

[Reactions]
  3-Amino-2-oxopropyl phosphate => Pyridoxine phosphate. 3-Amino-2-oxopropyl phosphate + 1-Deoxy-D-xylulose 5-phosphate <=> Pyridoxine phosphate + Orthophosphate + 2 H2O (R05838, EC 2.6.99.2). Catalysed by pyridoxine 5-phosphate synthase: pdxJ (FUAX_10240).
  Pyridoxine phosphate => Pyridoxal phosphate. Pyridoxine phosphate + Oxygen <=> Hydrogen peroxide + Pyridoxal phosphate (R00278, EC 1.4.3.5). Catalysed by pyridoxamine 5'-phosphate oxidase: pdxH (FUAX_12550).
  O-Phospho-4-hydroxy-L-threonine => 4-Hydroxy-L-threonine. O-Phospho-4-hydroxy-L-threonine + H2O <=> 4-Hydroxy-L-threonine + Orthophosphate (R05086, EC 4.2.3.1). Catalysed by threonine synthase: FUAX_38100.
  Pyridoxine <=> Pyridoxal. Pyridoxine + Oxygen <=> Pyridoxal + Hydrogen peroxide (R01711, EC 1.4.3.5). Catalysed by pyridoxamine 5'-phosphate oxidase: pdxH.
  Pyridoxamine phosphate => Pyridoxal phosphate. Pyridoxamine phosphate + H2O + Oxygen <=> Pyridoxal phosphate + Ammonia + Hydrogen peroxide (R00277, EC 1.4.3.5). Catalysed by pyridoxamine 5'-phosphate oxidase: pdxH.
  Pyridoxamine <=> Pyridoxal. Pyridoxamine + H2O + Oxygen <=> Pyridoxal + Ammonia + Hydrogen peroxide (R01710, EC 1.4.3.5). Catalysed by pyridoxamine 5'-phosphate oxidase: pdxH.
